# Selenocompound metabolism - Paraglaciecola sp. T6c
KEGG pathway pat00450
Organism: Paraglaciecola sp. T6c (Prokaryotes > Bacteria > other Gammaproteobacteria > Paraglaciecola)
Genes are placed on KEGG's reference pathway by orthology. The organism may not use every step.
Class: Metabolism > Metabolism of other amino acids

## Reactions
L-Selenocysteine => L-Alanine + Hydrogen selenide. L-Selenocysteine + Reduced acceptor <=> Hydrogen selenide + L-Alanine + Acceptor (R03599, EC 4.4.1.16). Catalysed by cysteine desulfurase / selenocysteine lyase: Patl_1762.
Selenate => Adenylyl selenate. ATP + Selenate <=> Diphosphate + Adenylyl selenate (R04929, EC 2.7.7.4). Catalysed by sulfate adenylyltransferase subunit 1: Patl_1648; sulfate adenylyltransferase subunit 2: Patl_1651.
L-Selenocystathionine => Selenohomocysteine. L-Selenocystathionine + H2O <=> Selenohomocysteine + Ammonia + Pyruvate (R04941, EC 4.4.1.13). Catalysed by cysteine-S-conjugate beta-lyase: Patl_3628.
Selenohomocysteine => L-Selenomethionine. Selenohomocysteine + 5-Methyltetrahydropteroyltri-L-glutamate <=> L-Selenomethionine + Tetrahydropteroyltri-L-glutamate (R09365, EC 2.1.1.14). Catalysed by 5-methyltetrahydropteroyltriglutamate--homocysteine methyltransferase: Patl_0921.
L-Selenomethionine => Selenomethionyl-tRNA(Met). ATP + L-Selenomethionine + tRNA(Met) <=> AMP + Diphosphate + Selenomethionyl-tRNA(Met) (R04773, EC 6.1.1.10). Catalysed by methionyl-tRNA synthetase: Patl_1897.
Selenite => Hydrogen selenide. Hydrogen selenide + 3 NADP+ + 3 H2O <=> Selenite + 3 NADPH + 5 H+ (R03596, EC 1.8.1.9). Catalysed by thioredoxin reductase (NADPH): Patl_2370.
Methylselenic acid => Methaneselenol. 2 NADPH + 2 H+ + Methylselenic acid <=> 2 NADP+ + 2 H2O + Methaneselenol (R09372, EC 1.8.1.9). Catalysed by thioredoxin reductase (NADPH): Patl_2370.
